# External stimuli response > toxic compounds > heavy metal > metallothionein

Organism: Musa acuminata
Source: MapMan bin assignment (PLAZA 5.0)

Genes assigned to this bin (11):
Ma09_g05660, Ma10_g22670, Ma11_g22720, Ma01_g10490, Ma04_g22580, Ma10_g13790, Ma05_g31050, Ma01_g10480, Ma06_g27920, Ma03_g16510, Ma07_g19440

Identifier: 26.7.1.1
Parent bin: External stimuli response > toxic compounds > heavy metal
